A KEGG organism pathway
Organism: Pseudomonas bambusae (Prokaryotes > Bacteria > other Gammaproteobacteria > Pseudomonas)
Genes are placed on KEGG's reference pathway by orthology. The organism may not use every step.
Only part of this genome's gene assignments is listed here.

## Genes
* rnc (AAEO81_07000): ribonuclease III [K03685; EC 3.1.26.3]
* orn (AAEO81_27920): oligoribonuclease [K13288; EC 3.1.-.-]

Name of this pathway: Ribosome biogenesis in eukaryotes - Pseudomonas bambusae
KEGG pathway pbab03008
Class: Genetic Information Processing > Translation
